CTIF: predicted functional interactions
Reactome functional interaction network. Organism: Homo sapiens.

- CTIF has a predicted functional interaction (classifier score) with CSDE1 (0.91), MIF4GD (0.92), PAIP1 (0.94), SMG8 (0.91), UPF1 (0.91).